Organism: Corynebacterium spheniscorum. Proteins placed by automatic annotation (unreviewed entries).

Sub-pathway: 7,8-dihydroneopterin triphosphate from GTP
Step 1 of 1: GTP cyclohydrolase I (EC 3.5.4.16). Genes: folE (SAMN05660282_01323, A0A1I2T9R4)
  GTP + H2O = 7,8-dihydroneopterin 3'-triphosphate + formate + H(+) [RHEA:17473]

Pathway: 7,8-dihydroneopterin triphosphate biosynthesis (cofactor biosynthesis) in Corynebacterium spheniscorum.
